Glycerophospholipid metabolism in Lampropedia hyalina DSM 16112

Class: Membrane lipid metabolism. Proteins placed by automatic annotation (unreviewed entries).

Member: glycerol-3-phosphate dehydrogenase [NAD(P)(+)] (EC 1.1.1.94); glycerol-3-phosphate dehydrogenase (NAD(+)) (EC 1.1.1.8). Genes: gpsA (SAMN02745117_01421, A0A1M4ZDY7)
  sn-glycerol 3-phosphate + NAD(+) = dihydroxyacetone phosphate + NADH + H(+) [RHEA:11092]
  sn-glycerol 3-phosphate + NADP(+) = dihydroxyacetone phosphate + NADPH + H(+) [RHEA:11096]
